# RNA biosynthesis > DNA-dependent RNA polymerase (Pol) complexes > Pol I-V shared regulatory components > subunit 7

Organism: Anthoceros agrestis
Source: MapMan bin assignment (PLAZA 5.0)

Genes assigned to this bin (2):
- AagrBONN_evm.TU.Sc2ySwM_344.2510
- AagrBONN_evm.TU.Sc2ySwM_344.3419

Identifier: 15.1.6.5
Parent bin: RNA biosynthesis > DNA-dependent RNA polymerase (Pol) complexes > Pol I-V shared regulatory components
